Regulon: AALP_AA5G221900 targets
Species: Arabis alpina
Database: PlantRegMap
Method: promoter motif matches that lie in conserved elements or pass the FunTFBS conservation filter

Targets with a functional binding site (FunTFBS) (212):
AALP_AA1G002800 AALP_AA1G035000 AALP_AA1G035900 AALP_AA1G049400 AALP_AA1G053900 AALP_AA1G054000 AALP_AA1G055300 AALP_AA1G055400 AALP_AA1G084600 AALP_AA1G118200 AALP_AA1G120500 AALP_AA1G120700 AALP_AA1G120800 AALP_AA1G129200 AALP_AA1G167900 AALP_AA1G168900 AALP_AA1G174600 AALP_AA1G188800 AALP_AA1G192600 AALP_AA1G252200 AALP_AA1G258100 AALP_AA1G258200 AALP_AA1G258400 AALP_AA1G258500 AALP_AA1G278200
AALP_AA1G333700 AALP_AA1G342000 AALP_AA1G342100 AALP_AA1G342800 AALP_AA2G029300 AALP_AA2G051800 AALP_AA2G057400 AALP_AA2G063000 AALP_AA2G065000 AALP_AA2G071300 AALP_AA2G076900 AALP_AA2G083700 AALP_AA2G090900 AALP_AA2G116500 AALP_AA2G121200 AALP_AA2G121500 AALP_AA2G145400 AALP_AA2G174800 AALP_AA2G177100 AALP_AA2G213100 AALP_AA3G009400 AALP_AA3G009500 AALP_AA3G009700 AALP_AA3G017000 AALP_AA3G029800
AALP_AA3G092000 AALP_AA3G092600 AALP_AA3G092800 AALP_AA3G115800 AALP_AA3G115900 AALP_AA3G117600 AALP_AA3G121000 AALP_AA3G123900 AALP_AA3G124000 AALP_AA3G124100 AALP_AA3G141900 AALP_AA3G160300 AALP_AA3G244800 AALP_AA3G270400 AALP_AA3G283500 AALP_AA3G283700 AALP_AA3G318500 AALP_AA3G322400 AALP_AA3G348100 AALP_AA3G353300 AALP_AA3G357700 AALP_AA3G372700 AALP_AA4G000200 AALP_AA4G015400 AALP_AA4G026700
AALP_AA4G037800 AALP_AA4G041000 AALP_AA4G054500 AALP_AA4G066900 AALP_AA4G097100 AALP_AA4G120400 AALP_AA4G120500 AALP_AA4G128700 AALP_AA4G160200 AALP_AA4G163800 AALP_AA4G168300 AALP_AA4G171400 AALP_AA4G203900 AALP_AA4G220500 AALP_AA4G220600 AALP_AA4G223000 AALP_AA4G223100 AALP_AA4G234800 AALP_AA4G240300 AALP_AA4G243200 AALP_AA4G258900 AALP_AA5G002300 AALP_AA5G004000 AALP_AA5G004100 AALP_AA5G018400
AALP_AA5G032700 AALP_AA5G036000 AALP_AA5G042700 AALP_AA5G062100 AALP_AA5G097600 AALP_AA5G101800 AALP_AA5G122700 AALP_AA5G124000 AALP_AA5G148000 AALP_AA5G158500 AALP_AA5G159800 AALP_AA5G176400 AALP_AA5G181500 AALP_AA5G184300 AALP_AA5G195500 AALP_AA5G201600 AALP_AA5G202300 AALP_AA5G220700 AALP_AA5G234500 AALP_AA6G012600 AALP_AA6G034100 AALP_AA6G038700 AALP_AA6G047100 AALP_AA6G054000 AALP_AA6G055100
AALP_AA6G055900 AALP_AA6G066900 AALP_AA6G075000 AALP_AA6G084200 AALP_AA6G084900 AALP_AA6G092600 AALP_AA6G108100 AALP_AA6G125000 AALP_AA6G139100 AALP_AA6G156000 AALP_AA6G202500 AALP_AA6G229400 AALP_AA6G274700 AALP_AA6G285500 AALP_AA6G293300 AALP_AA6G312900 AALP_AA6G317600 AALP_AA6G322900 AALP_AA7G023100 AALP_AA7G036400 AALP_AA7G041000 AALP_AA7G077200 AALP_AA7G082700 AALP_AA7G085100 AALP_AA7G092700
AALP_AA7G114400 AALP_AA7G153100 AALP_AA7G161100 AALP_AA7G180700 AALP_AA7G200700 AALP_AA7G204600 AALP_AA7G212500 AALP_AA7G213800 AALP_AA7G225700 AALP_AA7G237700 AALP_AA7G257400 AALP_AA7G264800 AALP_AA8G019700 AALP_AA8G026300 AALP_AA8G045500 AALP_AA8G045600 AALP_AA8G055800 AALP_AA8G061000 AALP_AA8G076800 AALP_AA8G087500 AALP_AA8G094200 AALP_AA8G101900 AALP_AA8G104600 AALP_AA8G104700 AALP_AA8G119000
AALP_AA8G140400 AALP_AA8G140500 AALP_AA8G187500 AALP_AA8G195300 AALP_AA8G201300 AALP_AA8G203300 AALP_AA8G240600 AALP_AA8G266800 AALP_AA8G306300 AALP_AA8G316200 AALP_AA8G337400 AALP_AA8G340900 AALP_AA8G346900 AALP_AA8G348700 AALP_AA8G417300 AALP_AA8G421000 AALP_AA8G421100 AALP_AA8G423100 AALP_AA8G442400 AALP_AA8G443900 AALP_AA8G460100 AALP_AA8G511500 AALP_AA8G514600 AALP_AAs39757U000300 AALP_AAs40209U000100
AALP_AAs41740U000200 AALP_AAs43532U000100 AALP_AAs46448U000300 AALP_AAs48252U001200 AALP_AAs52045U000300 AALP_AAs57561U000200 AALP_AAs60811U000100 AALP_AAs60946U000300 AALP_AAs61025U000300 AALP_AAs62100U000100 AALP_AAs70859U000100 AALP_AAs74153U000300

Targets with a motif in a conserved element (722):
AALP_AA6G116200, AALP_AA8G145700, AALP_AA5G171700, AALP_AA2G220500, AALP_AA4G231200, AALP_AA8G211600, AALP_AA2G213200, AALP_AA5G055400, AALP_AA7G143100, AALP_AA3G332200, AALP_AA4G047200, AALP_AA3G277900, AALP_AA8G472600, AALP_AA5G151800, AALP_AA3G349300, AALP_AA7G260600, AALP_AA3G031200, AALP_AA3G116300, AALP_AA3G100000, AALP_AA6G078300, AALP_AA6G031300, AALP_AA1G314400, AALP_AA6G037700, AALP_AA7G118300, AALP_AA2G240100,
AALP_AA6G037600, AALP_AA5G107300, AALP_AAs55493U000100, AALP_AA8G041900, AALP_AA7G232900, AALP_AA5G197800, AALP_AA1G015000, AALP_AA2G149000, AALP_AA3G198500, AALP_AA5G072100, AALP_AAs66306U000100, AALP_AA3G133000, AALP_AA1G339500, AALP_AA6G292600, AALP_AA3G066900, AALP_AA7G258400, AALP_AA2G051600, AALP_AA5G124600, AALP_AA7G084100, AALP_AA5G155400, AALP_AAs51321U000500, AALP_AA5G165700, AALP_AA2G032100, AALP_AA1G311300, AALP_AA2G017800,
AALP_AA8G028900, AALP_AA8G256900, AALP_AA8G236700, AALP_AA2G036700, AALP_AA8G339500, AALP_AA6G192300, AALP_AA5G000300, AALP_AA8G185600, AALP_AA5G205700, AALP_AA7G157900, AALP_AA8G031500, AALP_AA4G268500, AALP_AA5G079900, AALP_AA4G186200, AALP_AA3G263700, AALP_AA3G022300, AALP_AA3G076800, AALP_AA3G104000, AALP_AA8G439000, AALP_AA8G360900, AALP_AA8G066600, AALP_AA1G129300, AALP_AA3G362300, AALP_AA8G314800, AALP_AA4G220300,
AALP_AAs74153U000100, AALP_AA5G255300, AALP_AA3G109600, AALP_AA8G089700, AALP_AA6G224000, AALP_AA8G372200, AALP_AA3G140000, AALP_AA3G018000, AALP_AA4G242800, AALP_AA6G173900, AALP_AA8G131900, AALP_AA3G225800, AALP_AA8G362600, AALP_AA5G080500, AALP_AA8G171600, AALP_AA8G004800, AALP_AA1G021900, AALP_AA6G210200, AALP_AA5G217000, AALP_AA8G468600, AALP_AAs67888U000100, AALP_AA5G063500, AALP_AA4G199900, AALP_AA1G031300, AALP_AA1G235500,
AALP_AA5G272600, AALP_AA2G063500, AALP_AA8G017500, AALP_AA1G186200, AALP_AA5G100600, AALP_AA5G018800, AALP_AA7G218000, AALP_AA7G095700, AALP_AA1G039800, AALP_AA4G272500, AALP_AA8G314300, AALP_AA3G143200, AALP_AA5G158100, AALP_AA1G176100, AALP_AA4G055700, AALP_AA3G007800, AALP_AA7G083900, AALP_AA4G038500, AALP_AA6G101300, AALP_AA4G169200, AALP_AA8G118500, AALP_AA3G355200, AALP_AA1G173700, AALP_AA1G041900, AALP_AA1G018300,
AALP_AA1G332300, AALP_AA2G062200, AALP_AA7G149700, AALP_AA1G178900, AALP_AA1G015200, AALP_AA8G374500, AALP_AA6G295000, AALP_AA8G045200, AALP_AA5G121400, AALP_AA6G142300, AALP_AA1G065800, AALP_AA1G188500, AALP_AA5G172200, AALP_AA7G022200, AALP_AA8G310800, AALP_AA8G339600, AALP_AA1G260500, AALP_AA7G262400, AALP_AA4G242900, AALP_AA7G075300, AALP_AA8G234300, AALP_AA5G048800, AALP_AA8G474400, AALP_AA8G331400, AALP_AA7G075500,
AALP_AA5G215600, AALP_AA3G207500, AALP_AA7G168300, AALP_AA3G105800, AALP_AA4G191500, AALP_AAs64104U000500, AALP_AA3G279500, AALP_AA4G064300, AALP_AA5G258300, AALP_AA1G215200, AALP_AA3G174800, AALP_AA1G022900, AALP_AA8G178000, AALP_AA6G292700, AALP_AA1G038500, AALP_AA6G230800, AALP_AA8G455800, AALP_AA4G038600, AALP_AA5G233000, AALP_AA3G000100, AALP_AA6G144600, AALP_AA4G147200, AALP_AA8G048500, AALP_AA8G432300, AALP_AA1G090800,
AALP_AA5G165600, AALP_AA6G358300, AALP_AA6G285300, AALP_AA7G276000, AALP_AA8G050500, AALP_AA8G472400, AALP_AA5G082000, AALP_AA8G047900, AALP_AA6G349300, AALP_AA5G154500, AALP_AA5G226200, AALP_AA5G161200, AALP_AA3G102800, AALP_AA7G178600, AALP_AA2G046200, AALP_AA3G232500, AALP_AA1G139100, AALP_AA8G024000, AALP_AA4G243100, AALP_AA4G186500, AALP_AA2G047600, AALP_AA8G479800, AALP_AA5G000600, AALP_AA2G076200, AALP_AA6G212800,
AALP_AA1G295600, AALP_AA3G068400, AALP_AA6G307100, AALP_AA8G027000, AALP_AAs74715U000200, AALP_AA4G095200, AALP_AA8G127700, AALP_AA2G176600, AALP_AA5G038800, AALP_AA5G101600, AALP_AA8G376600, AALP_AA8G274500, AALP_AA1G329000, AALP_AA8G156000, AALP_AA1G333000, AALP_AA1G204800, AALP_AA1G341900, AALP_AA8G263000, AALP_AA6G251500, AALP_AA8G354800, AALP_AA6G130300, AALP_AA8G031300, AALP_AA2G007700, AALP_AA3G040300, AALP_AA8G437300,
AALP_AA8G359500, AALP_AAs59600U000200, AALP_AA1G224000, AALP_AA7G074300, AALP_AA1G273600, AALP_AAs45999U000100, AALP_AA1G232300, AALP_AA2G249200, AALP_AA1G032400, AALP_AA4G141400, AALP_AA5G181100, AALP_AA3G210100, AALP_AA5G214700, AALP_AA8G188200, AALP_AA7G181100, AALP_AA5G291700, AALP_AA5G042400, AALP_AA7G002900, AALP_AA2G193400, AALP_AA4G244400, AALP_AA6G310900, AALP_AA8G516400, AALP_AA7G196800, AALP_AA2G260700, AALP_AA8G486300,
AALP_AA8G371600, AALP_AA7G213100, AALP_AA7G125200, AALP_AA1G105800, AALP_AA1G204700, AALP_AA7G243900, AALP_AA4G238700, AALP_AA8G017800, AALP_AA4G099600, AALP_AA1G130500, AALP_AA4G162900, AALP_AA3G325700, AALP_AA2G257200, AALP_AA7G243100, AALP_AA2G159200, AALP_AA3G200300, AALP_AA4G051300, AALP_AA6G170400, AALP_AA4G002700, AALP_AA8G238700, AALP_AA4G059700, AALP_AA4G035600, AALP_AA3G359900, AALP_AA1G332200, AALP_AA8G291100,
AALP_AA6G157600, AALP_AA7G202000, AALP_AA1G248800, AALP_AA3G086300, AALP_AA6G285100, AALP_AA1G320200, AALP_AAs63595U000200, AALP_AA1G120900, AALP_AA2G216800, AALP_AA3G071200, AALP_AA6G235400, AALP_AA8G088900, AALP_AA3G083200, AALP_AA4G204500, AALP_AAs74346U000200, AALP_AA8G499200, AALP_AA3G348000, AALP_AA3G103100, AALP_AA8G457100, AALP_AA2G186200, AALP_AA8G087200, AALP_AA5G152500, AALP_AA8G050100, AALP_AA1G193600, AALP_AA6G199300,
AALP_AAs40503U000500, AALP_AA6G062800, AALP_AA3G080600, AALP_AAs41313U000200, AALP_AA1G330200, AALP_AA7G163100, AALP_AA2G191600, AALP_AA8G087100, AALP_AA8G367800, AALP_AA1G321100, AALP_AA4G121400, AALP_AA7G259900, AALP_AA8G332400, AALP_AA3G182900, AALP_AA2G102900, AALP_AA7G043400, AALP_AA1G046000, AALP_AA1G276600, AALP_AA8G429000, AALP_AA8G460700, AALP_AAs39140U000300, AALP_AA4G135200, AALP_AA8G231600, AALP_AAs60890U000200, AALP_AA8G092800,
AALP_AA8G221900, AALP_AA4G147100, AALP_AA8G513700, AALP_AA7G264500, AALP_AA4G258000, AALP_AA8G360600, AALP_AA4G192700, AALP_AA7G091600, AALP_AA5G216900, AALP_AA8G423800, AALP_AA7G163000, AALP_AA3G115600, AALP_AA3G054600, AALP_AA7G235400, AALP_AA7G266700, AALP_AA5G283100, AALP_AA6G119600, AALP_AA8G048000, AALP_AA2G199000, AALP_AA5G292800, AALP_AA6G301200, AALP_AA8G365500, AALP_AA8G334100, AALP_AA8G030200, NCS6,
AALP_AA2G100500, AALP_AA7G020300, GATA, AALP_AAs68437U000400, AALP_AA1G149600, AALP_AA8G494100, AALP_AA4G228100, AALP_AAs46970U000100, AALP_AA6G297400, AALP_AA1G196800, AALP_AA2G182200, AALP_AAs42443U000100, AALP_AA1G176200, AALP_AA8G503800, AALP_AA5G047400, AALP_AA3G218800, AALP_AA7G258900, AALP_AA5G201800, AALP_AA4G204400, AALP_AA1G069900, AALP_AA6G070700, AALP_AA6G197500, AALP_AA8G132000, AALP_AA6G291500, AALP_AA1G157100,
AALP_AA6G324400, AALP_AA1G347600, AALP_AA8G048200, AALP_AA6G130900, AALP_AA4G025200, AALP_AA2G058500, AALP_AA5G230600, AALP_AA8G252200, AALP_AA6G303600, AALP_AA3G052700, AALP_AA7G115000, AALP_AA2G145500, AALP_AA2G147800, AALP_AA6G013400, AALP_AA8G277800, AALP_AA4G233800, AALP_AA8G182300, AALP_AA8G174300, AALP_AA5G083700, AALP_AA8G339200, AALP_AA8G331000, AALP_AA3G170500, AALP_AA1G177200, AALP_AA5G257800, AALP_AA7G015200,
AALP_AA2G224400, AALP_AA7G230700, AALP_AA3G083300, AALP_AA1G045900, AALP_AA5G163500, AALP_AA3G135700, AALP_AA8G372100, AALP_AA8G082700, AALP_AA8G101600, AALP_AA3G375100, AALP_AA2G166200, AALP_AA8G169600, AALP_AA3G133100, AALP_AA5G114700, AALP_AA4G179200, AALP_AA8G511800, AALP_AA5G188400, AALP_AA8G074900, AALP_AA8G257700, AALP_AA8G045300, AALP_AA3G132900, AALP_AA8G253900, AALP_AA2G148900, AALP_AA2G095900, AALP_AA5G280400,
AALP_AA4G177200, AALP_AA8G488900, AALP_AA5G201900, AALP_AA6G136800, AALP_AA1G120400, AALP_AA7G149600, AALP_AA4G251100, AALP_AAs53505U000200, AALP_AA1G029200, AALP_AA1G125800, AALP_AA6G208700, AALP_AA4G032800, AALP_AA7G056800, AALP_AA8G095700, AALP_AA6G330600, AALP_AA2G223900, AALP_AA8G307400, AALP_AA8G341000, AALP_AA2G152000, AALP_AA8G120600, AALP_AA2G185200, AALP_AA7G186000, AALP_AA7G103100, AALP_AA6G197600, AALP_AA7G268500,
AALP_AA6G214700, PFK, AALP_AA8G208400, AALP_AA5G033900, AALP_AA8G237000, AALP_AA8G119600, AALP_AA8G060700, AALP_AA1G083900, AALP_AA4G188900, AALP_AA8G000300, AALP_AA5G037900, AALP_AA5G014800, AALP_AA8G511300, AALP_AA3G010000, AALP_AA5G290700, AALP_AA8G102900, AALP_AA5G291900, AALP_AA4G059900, AALP_AA8G086900, AALP_AA6G058500, AALP_AA4G273000, AALP_AA3G196500, AALP_AA5G086100, AALP_AA4G002100, AALP_AA3G135100,
AALP_AA7G156700, AALP_AA6G146800, AALP_AA8G477900, AALP_AA4G193000, AALP_AA2G117200, AALP_AA4G192900, AALP_AA3G058200, AALP_AA1G018900, AALP_AA1G285200, AALP_AA1G222500, AALP_AA4G211300, AALP_AAs60890U000100, AALP_AA7G251800, AALP_AA5G152000, AALP_AA3G280000, AALP_AA1G307300, AALP_AA6G136600, AALP_AA2G254900, AALP_AA8G063100, AALP_AA3G371800, AALP_AA4G233000, AALP_AAs47561U000500, AALP_AA1G229400, AALP_AA8G403600, AALP_AA8G059600,
AALP_AA1G327600, AALP_AA7G035200, AALP_AA1G320300, AALP_AA5G125900, AALP_AA5G210900, AALP_AA7G015900, AALP_AA4G215700, AALP_AAs48252U000400, AALP_AAs42393U000600, AALP_AA8G009600, AALP_AA6G169000, AALP_AA5G290600, AALP_AA3G240700, AALP_AA8G448100, AALP_AA3G009200, AALP_AA5G287500, AALP_AA8G261300, AALP_AA4G163600, AALP_AA3G170900, AALP_AA8G212300, AALP_AA3G133500, AALP_AA1G038200, AALP_AA8G081600, AALP_AA4G207400, AALP_AA8G502100,
AALP_AA8G499100, AALP_AA8G082300, AALP_AA5G132900, AALP_AA7G273800, AALP_AA3G207400, AALP_AA4G128000, AALP_AA2G256600, AALP_AA8G417200, AALP_AA5G286700, AALP_AA1G204600, AALP_AA7G001400, AALP_AA3G304200, AALP_AA6G260800, AALP_AA6G291300, AALP_AA5G265300, AALP_AA8G404300, AALP_AA2G221900, AALP_AA8G499900, AALP_AA2G238600, AALP_AA6G203100, AALP_AA5G001400, AALP_AA7G018600, AALP_AA6G202600, AALP_AA2G167200, AALP_AA1G166400,
AALP_AA6G017500, AALP_AAs55026U000200, AALP_AA6G284300, AALP_AA6G318800, AALP_AA2G260900, AALP_AA3G011500, AALP_AA8G010200, MLO, AALP_AA1G132300, AALP_AA5G161000, AALP_AAs73797U000400, MED4, AALP_AA3G077700, AALP_AA2G093100, AALP_AA2G085700, AALP_AA6G303800, AALP_AA8G394000, AALP_AA6G000700, AALP_AA5G081700, AALP_AA1G316900, AALP_AA3G067000, AALP_AA7G252700, AALP_AA3G048200, AALP_AA1G282900, AALP_AA3G147200,
AALP_AA7G260900, AALP_AA7G143200, AALP_AA7G068000, AALP_AA3G334900, AALP_AA4G238600, AALP_AA3G023900, AALP_AA1G172400, AALP_AA4G143900, AALP_AA8G276300, AALP_AA7G036300, AALP_AA2G234700, AALP_AAs55560U000700, AALP_AA8G285500, AALP_AA6G291900, AALP_AA2G224000, AALP_AA8G510400, AALP_AA8G162900, AALP_AA6G159000, AALP_AA2G069400, AALP_AA8G093700, AALP_AA8G365300, AALP_AA1G109200, AALP_AA3G005900, AALP_AAs43032U000200, AALP_AA2G175300,
AALP_AA2G249300, AALP_AAs50850U000300, AALP_AA8G392300, AALP_AA2G178400, AALP_AA4G260100, AALP_AA8G053700, AALP_AAs39978U000200, AALP_AA5G100100, AALP_AA5G145900, AALP_AA1G026600, AALP_AA6G236200, AALP_AA6G101400, AALP_AA1G066500, AALP_AA3G311500, AALP_AA8G412600, AALP_AA4G130300, AALP_AA5G279700, AALP_AA8G013900, AALP_AA7G277500, AALP_AA8G488800, AALP_AA5G107600, AALP_AA1G134000, AALP_AA6G042100, AALP_AA8G082400, AALP_AAs66918U000500,
AALP_AA2G161000, AALP_AA5G067700, AALP_AA8G444000, AALP_AA6G116300, AALP_AA1G034200, AALP_AA5G000400, AALP_AA3G104100, AALP_AA3G127900, AALP_AA8G445700, AALP_AA4G233100, AALP_AA3G320900, AALP_AA2G213400, AALP_AA3G076900, AALP_AA3G358600, AALP_AA8G109100, AALP_AAs66884U000100, AALP_AA8G494700, AALP_AA1G306800, AALP_AA3G083900, AALP_AA1G339600, AALP_AA8G487600, AALP_AA8G223700, AALP_AA8G092900, AALP_AA7G086700, AALP_AA8G171500,
AALP_AA4G144000, AALP_AA7G048900, LIP1, AALP_AA3G034000, AALP_AA7G032700, AALP_AA6G000600, AALP_AA7G113200, AALP_AA3G004100, AALP_AA8G199900, AALP_AA1G219500, AALP_AA8G199800, AALP_AA8G421300, AALP_AA8G127000, AALP_AA1G174400, AALP_AA7G042000, AALP_AA7G161000, AALP_AA2G031400, AALP_AA3G323300, AALP_AA8G364800, AALP_AA8G505800, AALP_AA4G272400, AALP_AA5G051700, AALP_AA1G286200, AALP_AA6G326200, AALP_AA7G084400,
AALP_AA1G225500, AALP_AA6G259000, AALP_AA8G088200, AALP_AA5G205200, AALP_AA3G364100, AALP_AA5G253000, AALP_AA1G168000, AALP_AA5G034200, AALP_AA5G091500, AALP_AA1G066200, AALP_AA8G261400, AALP_AA8G314700, AALP_AA8G374700, AALP_AA4G215000, AALP_AA3G093400, AALP_AAs66918U001400, AALP_AA1G244000, AALP_AA2G199200, AALP_AA8G222000, AALP_AA4G080700, AALP_AA8G370900, AALP_AA2G112600, AALP_AA3G064100, AALP_AA8G288500, AALP_AA5G000700,
AALP_AA5G136900, AALP_AA1G135900, AALP_AA8G436000, AALP_AA6G058300, AALP_AA5G140800, AALP_AA3G079200, AALP_AA6G129600, AALP_AA2G084000, AALP_AA6G207400, AALP_AA5G024800, AALP_AA4G142600, AALP_AA3G143300, AALP_AA7G174500, AALP_AA8G002800, AALP_AA3G327900, AALP_AA1G165200, AALP_AA7G098000, AALP_AAs39056U000200, AALP_AA1G056800, AALP_AA7G148000, AALP_AA6G284400, AALP_AA8G425300
